Protein biosynthesis > mRNA quality control > Exon Junction complex (EJC) > peripheral components > component PYM
Helianthus annuus, MapMan bin assignment (PLAZA 5.0)

Identifier: 17.3.1.2.3
Parent bin: Protein biosynthesis > mRNA quality control > Exon Junction complex (EJC) > peripheral components

Genes assigned to this bin (1):
- HanXRQChr03g0066881
